Organism: [Clostridium] symbiosum WAL-14163. Proteins placed by automatic annotation (unreviewed entries).

Member: 6-carboxytetrahydropterin synthase (EC 4.1.2.50). Genes: HMPREF9474_04546 (E7GUF1)
  7,8-dihydroneopterin 3'-triphosphate + H2O = 6-carboxy-5,6,7,8-tetrahydropterin + triphosphate + acetaldehyde + 2 H(+) [RHEA:27966]

Pathway: 7-cyano-7-deazaguanine biosynthesis (purine metabolism) in [Clostridium] symbiosum WAL-14163.
